Mitogen-activated protein kinase 3 (Mapk3, UniProt Q9JJ13)

Organism: Rattus norvegicus
EC: 2.7.11.24

Function
Serine/threonine kinase which acts as an essential component of the MAP kinase signal transduction pathway. MAPK1/ERK2 and MAPK3/ERK1 are the 2 MAPKs which play an important role in the MAPK/ERK cascade. They participate also in a signaling cascade initiated by activated KIT and KITLG/SCF. Depending on the cellular context, the MAPK/ERK cascade mediates diverse biological functions such as cell growth, adhesion, survival and differentiation through the regulation of transcription, translation, cytoskeletal rearrangements. The MAPK/ERK cascade plays also a role in initiation and regulation of meiosis, mitosis, and postmitotic functions in differentiated cells by phosphorylating a number of transcription factors. About 160 substrates have already been discovered for ERKs. Many of these substrates are localized in the nucleus, and seem to participate in the regulation of transcription upon stimulation. However, other substrates are found in the cytosol as well as in other cellular organelles, and those are responsible for processes such as translation, mitosis and apoptosis. Moreover, the MAPK/ERK cascade is also involved in the regulation of the endosomal dynamics, including lysosome processing and endosome cycling through the perinuclear recycling compartment (PNRC); as well as in the fragmentation of the Golgi apparatus during mitosis. The substrates include transcription factors (such as ATF2, BCL6, ELK1, ERF, FOS, HSF4 or SPZ1), cytoskeletal elements (such as CANX, CTTN, GJA1, MAP2, MAPT, PXN, SORBS3 or STMN1), regulators of apoptosis (such as BAD, BTG2, CASP9, DAPK1, IER3, MCL1 or PPARG), regulators of translation (such as EIF4EBP1) and a variety of other signaling-related molecules (like ARHGEF2, FRS2 or GRB10). Protein kinases (such as RAF1, RPS6KA1/RSK1, RPS6KA3/RSK2, RPS6KA2/RSK3, RPS6KA6/RSK4, SYK, MKNK1/MNK1, MKNK2/MNK2, RPS6KA5/MSK1, RPS6KA4/MSK2, MAPKAPK3 or MAPKAPK5) and phosphatases (such as DUSP1, DUSP4, DUSP6 or DUSP16) are other substrates which enable the propagation the MAPK/ERK signal to additional cytosolic and nuclear targets, thereby extending the specificity of the cascade.

Regulation
Active Dual specificity mitogen-activated protein kinase kinase 1 activates (+) Mitogen-activated protein kinase 3
Mitogen-activated protein kinase 3 activates (+) ETS domain-containing protein Elk-1
Mitogen-activated protein kinase 3 activates (+) ETS domain-containing protein Elk_1
Dual specificity mitogen-activated protein kinase kinase 1 activates (+) Mitogen-activated protein kinase 3